# Chlorocyclohexane and chlorobenzene degradation - Polynucleobacter necessarius
KEGG pathway pne00361
Organism: Polynucleobacter necessarius (Prokaryotes > Bacteria > Betaproteobacteria > Polynucleobacter)
Derived from the reference map by orthology, which does not show that the pathway is active here.
Only part of this genome's gene assignments is listed here.
Class: Metabolism > Xenobiotics biodegradation and metabolism

[Reactions]
- Chloroacetic acid => Glycolate. Chloroacetic acid + H2O <=> Glycolate + Hydrochloric acid (R05287, EC 3.8.1.2). Catalysed by 2-haloacid dehalogenase: Pnec_1768.
